Pathway: Base excision repair - Halioglobus japonicus
KEGG pathway hja03410
Organism: Halioglobus japonicus (Prokaryotes > Bacteria > other Gammaproteobacteria > Halioglobus)
The steps and any description are KEGG's general ones. This genome's genes are matched to them by orthology.
Class: Genetic Information Processing > Replication and repair

[Genes]
BST95_06190: endonuclease III [K10773; EC 3.2.2.-, 4.2.99.18]
BST95_09660: uracil-DNA glycosylase [K03648; EC 3.2.2.27]
BST95_03635: A/G-specific adenine glycosylase [K03575; EC 3.2.2.31]
BST95_03315: DNA-formamidopyrimidine glycosylase [K10563; EC 3.2.2.23, 4.2.99.18]
BST95_01685: endonuclease VIII [K05522; EC 3.2.2.-, 4.2.99.18]
BST95_08380: DNA-3-methyladenine glycosylase [K01246; EC 3.2.2.20]
BST95_03265: exodeoxyribonuclease III [K01142; EC 3.1.11.2]
BST95_12110: exodeoxyribonuclease III [K01142; EC 3.1.11.2]
BST95_02695: DNA polymerase I [K02335; EC 2.7.7.7]
BST95_14940: single-stranded-DNA-specific exonuclease RecJ [K07462; EC 3.1.-.-]
ligA (BST95_11790): DNA ligase (NAD(+)) LigA [K01972; EC 6.5.1.2]
